Nucleotide Salvage Pathway in Cruoricaptor ignavus DSM 25479
Subsystem of EMBL GEMs Cruoricaptor ignavus DSM 25479, a genome-scale metabolic model of Cruoricaptor ignavus DSM 25479. It holds 87 reactions and 30 genes.
The model file names no subsystems; reactions are grouped by the subsystem or pathway that their identifiers have in BiGG, VMH, KEGG or MetaCyc, so a group may be only a fragment of its pathway.

1. Adenylate kinase, EC 2.7.4.3
   AMP + ATP <=> 2 ADP  (cytosol)
   Genes: WP_073180411.1

2. Adentylate kinase (GTP), EC 2.7.4.4
   AMP + GTP <=> ADP + GDP  (cytosol)
   Genes: WP_073177523.1 or WP_073180411.1

3. Ap4A synthetase, EC 2.7.7
   2 ATP + H+ => P1,P4-Bis(5'-adenosyl) tetraphosphate + Diphosphate  (cytosol)
   Genes: WP_073178179.1

4. Ap4A hydrolase, EC 3.6.1.41
   P1,P4-Bis(5'-adenosyl) tetraphosphate + H2O => 2 ADP + 2 H+  (cytosol)

5. ATP amine hydrolysis (spontaneous), EC 3.5.4.18
   ATP + H+ + H2O => ITP + Ammonium  (cytosol)
   Genes: none (spontaneous)

6. Adentylate kinase (ITP)
   AMP + ITP <=> ADP + IDP  (cytosol)
   Genes: WP_073180411.1

7. Nucleoside-triphosphatase (ITP), EC 3.6.1.5
   H2O + ITP => H+ + IDP + Phosphate  (cytosol)
   Genes: WP_073178324.1

8. Nucleoside triphosphate pyrophosphorylase (itp), EC 3.6.1.8
   H2O + ITP => H+ + IMP + Diphosphate  (cytosol)
   Genes: WP_073178885.1 or WP_073179363.1

9. 5'-nucleotidase (IMP), EC 3.1.3.5
   H2O + IMP => Inosine + Phosphate  (cytosol)
   Genes: WP_073178800.1 or WP_073180102.1

10. Purine-nucleoside phosphorylase (Inosine), EC 2.4.2.15
   Inosine + Phosphate <=> Hypoxanthine + Alpha-D-Ribose 1-phosphate  (cytosol)
   Genes: WP_073177341.1

11. Hypoxanthine phosphoribosyltransferase (Hypoxanthine), EC 2.4.2.8
   Hypoxanthine + 5-Phospho-alpha-D-ribose 1-diphosphate => IMP + Diphosphate  (cytosol)
   Genes: WP_073180409.1

12. Purine-nucleoside phosphorylase (Deoxyinosine), EC 2.4.2.4
   Deoxyinosine + Phosphate <=> 2-Deoxy-D-ribose 1-phosphate + Hypoxanthine  (cytosol)
   Genes: WP_073177341.1

13. Deoxyuridine phosphorylase, EC 2.4.2.4
   Deoxyuridine + Phosphate <=> 2-Deoxy-D-ribose 1-phosphate + Uracil  (cytosol)
   Genes: WP_073177341.1

14. Purine-nucleoside phosphorylase (Deoxyadenosine), EC 2.4.2.1
   Deoxyadenosine + Phosphate <=> 2-Deoxy-D-ribose 1-phosphate + Adenine  (cytosol)
   Genes: WP_073177341.1

15. Purine-nucleoside phosphorylase (Deoxyguanosine), EC 2.4.2.4
   Deoxyguanosine + Phosphate <=> 2-Deoxy-D-ribose 1-phosphate + Guanine  (cytosol)
   Genes: WP_073177341.1

16. Thymidine phosphorylase, EC 2.4.2.4
   Phosphate + Thymidine <=> 2-Deoxy-D-ribose 1-phosphate + Thymine  (cytosol)

17. Guanine phosphoribosyltransferase, EC 2.4.2.8
   Guanine + 5-Phospho-alpha-D-ribose 1-diphosphate => GMP + Diphosphate  (cytosol)
   Genes: WP_073179914.1 or WP_073180409.1

18. Guanylate kinase (GMP:ATP), EC 2.7.4.8
   ATP + GMP <=> ADP + GDP  (cytosol)
   Genes: WP_073177523.1

19. 5'-nucleotidase (GMP), EC 3.1.3.5
   GMP + H2O => Guanosine + Phosphate  (cytosol)
   Genes: WP_073178798.1 or WP_073178800.1 or WP_073180102.1

20. Purine-nucleoside phosphorylase (Guanosine), EC 2.4.2.15
   Guanosine + Phosphate <=> Guanine + Alpha-D-Ribose 1-phosphate  (cytosol)
   Genes: WP_073177341.1

21. Purine-nucleoside phosphorylase (Adenosine), EC 2.4.2.1
   Adenosine + Phosphate <=> Adenine + Alpha-D-Ribose 1-phosphate  (cytosol)
   Genes: WP_073177341.1

22. Adenine phosphoribosyltransferase, EC 2.4.2.8
   Adenine + 5-Phospho-alpha-D-ribose 1-diphosphate => AMP + Diphosphate  (cytosol)
   Genes: WP_073179914.1 or WP_073180409.1

23. Purine-nucleoside phosphorylase (Xanthosine), EC 2.4.2.1
   Phosphate + Xanthosine <=> Alpha-D-Ribose 1-phosphate + Xanthine  (cytosol)
   Genes: WP_073177341.1

24. Xanthine phosphoribosyltransferase, EC 2.4.2.8
   5-Phospho-alpha-D-ribose 1-diphosphate + Xanthine => Diphosphate + Xanthosine 5'-phosphate  (cytosol)
   Genes: WP_073180409.1

25. 5'-nucleotidase (XMP), EC 3.1.3.5
   H2O + Xanthosine 5'-phosphate => Phosphate + Xanthosine  (cytosol)
   Genes: WP_073178798.1 or WP_073178800.1 or WP_073180102.1

26. Uracil phosphoribosyltransferase, EC 2.4.2.9
   5-Phospho-alpha-D-ribose 1-diphosphate + Uracil => Diphosphate + UMP  (cytosol)
   Genes: WP_073180671.1

27. 5'-nucleotidase (UMP), EC 3.1.3.5
   H2O + UMP => Phosphate + Uridine  (cytosol)
   Genes: WP_073178798.1 or WP_073178800.1 or WP_073180102.1

28. Uridine kinase  ATPUridine, EC 2.7.1.48
   ATP + Uridine => ADP + H+ + UMP  (cytosol)
   Genes: WP_073179426.1

29. UMP kinase, EC 2.7.4.4
   ATP + UMP <=> ADP + UDP  (cytosol)
   Genes: WP_073178415.1 or WP_073178419.1

30. Uridine kinase (GTP:Uridine), EC 2.7.1.48
   GTP + Uridine => GDP + H+ + UMP  (cytosol)
   Genes: WP_073179426.1

31. Cytosine deaminase, EC 3.5.4.1
   Cytosine + H+ + H2O => Ammonium + Uracil  (cytosol)
   Genes: WP_073179065.1

32. Cytidylate kinase (CMP), EC 2.7.4.25
   ATP + CMP <=> ADP + CDP  (cytosol)
   Genes: WP_073178419.1

33. Nucleoside-diphosphate kinase (ATP:CDP), EC 2.7.4.6
   ATP + CDP <=> ADP + CTP  (cytosol)
   Genes: WP_073178322.1

34. Nucleoside-triphosphatase (CTP), EC 3.6.1.5
   CTP + H2O => CDP + H+ + Phosphate  (cytosol)
   Genes: WP_073178324.1

35. Pyruvate kinase(4), EC 2.7.1.40
   CDP + H+ + Phosphoenolpyruvate => CTP + Pyruvate  (cytosol)
   Genes: WP_073177477.1

36. Nucleoside triphosphate pyrophosphorylase (ctp), EC 3.6.1.8
   CTP + H2O => CMP + H+ + Diphosphate  (cytosol)
   Genes: WP_073177721.1 or WP_073178885.1

37. Ribonucleoside triphosphate reductase  CTP, EC 1.17.4.2
   CTP + Reduced thioredoxin => DCTP + H2O + Oxidized thioredoxin  (cytosol)
   Genes: WP_073179671.1

38. Nucleoside-diphosphate kinase (ATP:dCDP), EC 2.7.4.6
   ATP + DCDP <=> ADP + DCTP  (cytosol)
   Genes: WP_073178322.1

39. Nucleoside triphosphate pyrophosphorylase (dctp), EC 3.6.1.65
   DCTP + H2O => DCMP + H+ + Diphosphate  (cytosol)
   Genes: WP_073177721.1 or WP_073178885.1

40. Cytidylate kinase (dCMP), EC 2.7.4.25
   ATP + DCMP <=> ADP + DCDP  (cytosol)
   Genes: WP_073178419.1

41. 5'-nucleotidase (dCMP), EC 3.1.3.89
   DCMP + H2O => Deoxycytidine + Phosphate  (cytosol)
   Genes: WP_073178798.1 or WP_073180102.1

42. Ribonucleoside-diphosphate reductase (CDP), EC 1.17.4.1
   CDP + Reduced thioredoxin => DCDP + H2O + Oxidized thioredoxin  (cytosol)
   Genes: WP_073179757.1 or WP_073180497.1

43. GTP amine hydrolysis (spontaneous)
   GTP + H+ + H2O => Ammonium + XTP  (cytosol)
   Genes: none (spontaneous)

44. Nucleoside triphosphate pyrophosphorylase (xtp), EC 3.6.1.66
   H2O + XTP => H+ + Diphosphate + Xanthosine 5'-phosphate  (cytosol)
   Genes: WP_073179363.1

45. Nucleoside-diphosphate kinase (ATP:GDP), EC 2.7.4.6
   ATP + GDP <=> ADP + GTP  (cytosol)
   Genes: WP_073178322.1

46. Nucleoside-diphosphate kinase (ATP:UDP), EC 2.7.4.6
   ATP + UDP <=> ADP + UTP  (cytosol)
   Genes: WP_073178322.1

47. Nucleoside triphosphate pyrophosphorylase (utp), EC 3.6.1.8
   H2O + UTP => H+ + Diphosphate + UMP  (cytosol)
   Genes: WP_073178885.1

48. Ribonucleoside triphosphate reductase  UTP, EC 1.17.4.2
   Reduced thioredoxin + UTP => DUTP + H2O + Oxidized thioredoxin  (cytosol)
   Genes: WP_073179671.1

49. DUTP diphosphatase, EC 3.6.1.23
   DUTP + H2O => DUMP + H+ + Diphosphate  (cytosol)
   Genes: WP_073178885.1

50. 5'-nucleotidase (dUMP), EC 3.1.3.89
   DUMP + H2O => Deoxyuridine + Phosphate  (cytosol)
   Genes: WP_073178798.1 or WP_073180102.1

51. Deoxyuridine kinase (ATP:Deoxyuridine), EC 2.7.1.21
   ATP + Deoxyuridine => ADP + DUMP + H+  (cytosol)
   Genes: WP_073180008.1

52. Thymidylate synthase, EC 2.1.1.45
   DUMP + 5,10-Methylenetetrahydrofolate => 7,8-Dihydrofolate + DTMP  (cytosol)
   Genes: WP_073180598.1

53. DTMP kinase, EC 2.7.4.9
   ATP + DTMP <=> ADP + DTDP  (cytosol)

54. Nucleoside-diphosphate kinase (ATP:dTDP), EC 2.7.4.6
   ATP + DTDP <=> ADP + DTTP  (cytosol)
   Genes: WP_073178322.1

55. Nucleoside triphosphate pyrophosphorylase (dttp), EC 3.6.1.19
   DTTP + H2O => DTMP + H+ + Diphosphate  (cytosol)
   Genes: WP_073178885.1

56. 5'-nucleotidase (dTMP), EC 3.1.3.89
   DTMP + H2O => Phosphate + Thymidine  (cytosol)
   Genes: WP_073178798.1 or WP_073180102.1

57. Thymidine kinase (ATP:thymidine), EC 2.7.1.21
   ATP + Thymidine => ADP + DTMP + H+  (cytosol)
   Genes: WP_073180008.1

58. Uridylate kinase (dUMP), EC 2.7.4.9
   ATP + DUMP <=> ADP + DUDP  (cytosol)
   Genes: WP_073178419.1

59. Nucleoside-diphosphate kinase (ATP:dUDP), EC 2.7.4.6
   ATP + DUDP <=> ADP + DUTP  (cytosol)
   Genes: WP_073178322.1

60. Nicotinate-nucleotide adenylyltransferase, EC 2.7.7.18
   ATP + H+ + Nicotinate D-ribonucleotide <=> Deamino-NAD+ + Diphosphate  (cytosol)
   Genes: WP_073177570.1

61. 5'-nucleotidase (CMP), EC 3.1.3.91
   CMP + H2O => Cytidine + Phosphate  (cytosol)
   Genes: WP_073178798.1 or WP_073178800.1 or WP_073180102.1

62. ATP:cytidine 5'-phosphotransferase, EC 2.7.1.48
   ATP + Cytidine => ADP + CMP + H+  (cytosol)
   Genes: WP_073179426.1

63. Cytidine kinase (GTP), EC 2.7.1.48
   Cytidine + GTP => CMP + GDP + H+  (cytosol)
   Genes: WP_073179426.1

64. 5'-nucleotidase (AMP), EC 3.1.3.5
   AMP + H2O => Adenosine + Phosphate  (cytosol)
   Genes: WP_073178798.1 or WP_073178800.1 or WP_073180102.1

65. Adenosine kinase, EC 2.7.1.74
   Adenosine + ATP => ADP + AMP + H+  (cytosol)
   Genes: WP_073178174.1 or WP_073179518.1 or WP_073180411.1

66. Nucleoside-triphosphatase (GTP), EC 3.6.5.6
   GTP + H2O => GDP + H+ + Phosphate  (cytosol)
   Genes: WP_073178324.1

67. Nucleoside triphosphate pyrophosphorylase (gtp), EC 3.6.1.8
   GTP + H2O => GMP + H+ + Diphosphate  (cytosol)
   Genes: WP_073178885.1

68. Nucleoside triphosphate pyrophosphorylase (atp), EC 3.6.1.8
   ATP + H2O => AMP + H+ + Diphosphate  (cytosol)
   Genes: WP_073178885.1

69. Pyruvate kinase(2), EC 2.7.1.40
   H+ + Phosphoenolpyruvate + UDP => Pyruvate + UTP  (cytosol)
   Genes: WP_073177477.1

70. Pyruvate kinase(3), EC 2.7.1.40
   GDP + H+ + Phosphoenolpyruvate => GTP + Pyruvate  (cytosol)
   Genes: WP_073177477.1

71. Ribonucleoside-diphosphate reductase (ADP), EC 1.17.4.1
   ADP + Reduced thioredoxin => DADP + H2O + Oxidized thioredoxin  (cytosol)
   Genes: WP_073179757.1 or WP_073180497.1

72. Deoxyadenylate kinase, EC 2.7.4.3
   ATP + DAMP <=> ADP + DADP  (cytosol)
   Genes: WP_073180411.1 or WP_073180422.1

73. Nucleoside-diphosphate kinase (ATP:dADP), EC 2.7.4.6
   ATP + DADP <=> ADP + DATP  (cytosol)
   Genes: WP_073178322.1

74. DATP amine hydrolysis (spontaneous)
   DATP + H+ + H2O => DITP + Ammonium  (cytosol)
   Genes: none (spontaneous)

75. Nucleoside triphosphate pyrophosphorylase (ditp), EC 3.6.1.66
   DITP + H2O => DIMP + H+ + Diphosphate  (cytosol)
   Genes: WP_073178885.1 or WP_073179363.1

76. 5'-nucleotidase (dIMP)
   DIMP + H2O => Deoxyinosine + Phosphate  (cytosol)

77. Nucleoside triphosphate pyrophosphorylase (datp), EC 3.6.1.19
   DATP + H2O => DAMP + H+ + Diphosphate  (cytosol)
   Genes: WP_073178885.1

78. 5'-nucleotidase (dAMP), EC 3.1.3.89
   DAMP + H2O => Deoxyadenosine + Phosphate  (cytosol)
   Genes: WP_073178798.1 or WP_073180102.1

79. Ribonucleoside-diphosphate reductase (GDP), EC 1.17.4.1
   GDP + Reduced thioredoxin => DGDP + H2O + Oxidized thioredoxin  (cytosol)
   Genes: WP_073179757.1 or WP_073180497.1

80. Deoxyguanylate kinase (dGMP:ATP), EC 2.7.4.8
   ATP + DGMP <=> ADP + DGDP  (cytosol)
   Genes: WP_073177523.1

81. Nucleoside-diphosphate kinase (ATP:dGDP), EC 2.7.4.6
   ATP + DGDP <=> ADP + DGTP  (cytosol)
   Genes: WP_073178322.1

82. Nucleoside triphosphate pyrophosphorylase (dgtp), EC 3.6.1.19
   DGTP + H2O => DGMP + H+ + Diphosphate  (cytosol)
   Genes: WP_073178885.1

83. 5'-nucleotidase (dGMP), EC 3.1.3.89
   DGMP + H2O => Deoxyguanosine + Phosphate  (cytosol)
   Genes: WP_073178798.1 or WP_073180102.1

84. Nucleoside triphosphate tripolyhydrolase, EC 3.1.5.1
   DGTP + H2O => Deoxyguanosine + Inorganic triphosphate  (cytosol)
   Genes: WP_073178138.1

85. Ribonucleoside-diphosphate reductase (UDP), EC 1.17.4.1
   Reduced thioredoxin + UDP => DUDP + H2O + Oxidized thioredoxin  (cytosol)
   Genes: WP_073179757.1 or WP_073180497.1

86. Ribonucleoside triphosphate reductase  ATP, EC 1.17.4.2
   ATP + Reduced thioredoxin => DATP + H2O + Oxidized thioredoxin  (cytosol)
   Genes: WP_073179671.1

87. Ribonucleoside triphosphate reductase  GTP, EC 1.17.4.2
   GTP + Reduced thioredoxin => DGTP + H2O + Oxidized thioredoxin  (cytosol)
   Genes: WP_073179671.1